Organism: Proteiniclasticum QWL-01, genome GCF_029590275.1 (Clostridia); 4 of 8 orthologous groups of one pathway present.

- UbiE, Ubiquinone/menaquinone biosynthesis C-methylase UbiE/MenG (COG2226): P6M73_RS06260 (WP_277855257.1, 286 aa), P6M73_RS07905 (WP_277855566.1, 224 aa), P6M73_RS13010 (WP_277853463.1, 209 aa)
- BioF, 7-keto-8-aminopelargonate synthetase (COG0156; EC 2.3.1.47): P6M73_RS15075 (WP_277855794.1, 397 aa)
- BioB, Biotin synthase (COG0502; EC 2.8.1.6): P6M73_RS16515 (WP_277854103.1, 355 aa)
- BirA2, Biotin-protein ligase (COG0340; EC 6.3.4.15): P6M73_RS09120 (WP_277852747.1, 334 aa)
Not found in this genome: CypX (COG2124), BioW (COG1424), BioA (COG0161), BioD (COG0132)

Pathway or system: Biotin biosynthesis.
